Organism: Homo sapiens

Components:
1. ARRB2 (Beta-arrestin-2, UniProt P32121)
2. ARR3 (Arrestin-C, UniProt P36575)
3. BRPF1 (Peregrin, UniProt P55201)
4. TCOF1 (Treacle protein, UniProt Q13428)
5. UTP25 (U3 small nucleolar RNA-associated protein 25 homolog, UniProt Q68CQ4)

hu.MAP: huMAP3_03799.1
Evidence: machine learning method evidence used in automatic assertion (ECO:0008004)

Complex: Predicted complex ARR3-ARRB2-BRPF1-TCOF1 and others
Complex Portal accession: CPX-14507